# Carbapenem biosynthesis - Sinorhizobium numidicum
KEGG pathway enu00332
Organism: Sinorhizobium numidicum (Prokaryotes > Bacteria > Alphaproteobacteria > Sinorhizobium)
Genes are placed on KEGG's reference pathway by orthology. The organism may not use every step.
Class: Metabolism > Biosynthesis of other secondary metabolites

Carbapenems are broad-spectrum beta-lactam antibiotics, which are often considered as the antibiotics of last resort. A naturally occurring carbapenem, thienamycin, was first discovered in Streptomyces cattleya. This diagram shows how a simple carbapenem, carbapenem-3-carboxylate, is synthesized from malonyl-CoA and pyrroline-5-carboxylate. For structurally complex carbapenems, such as thienamycin, olivanic acid, epi-thienamycin and carbapenems of the OA-6129 group, uncertainty remains about the mechanism and timing for the inversion of the C-5 carbapenam bridgehead, the desaturation of the C-2/C-3 bond and the attachment of the C-2 and C-6 side chains.

## Reactions
* L-Glutamate => L-Glutamyl 5-phosphate. ATP + L-Glutamate <=> ADP + L-Glutamyl 5-phosphate (R00239, EC 2.7.2.11). Catalysed by glutamate 5-kinase: proB (PYH37_005643).
* L-Glutamyl 5-phosphate => L-Glutamate 5-semialdehyde. L-Glutamate 5-semialdehyde + Orthophosphate + NADP+ <=> L-Glutamyl 5-phosphate + NADPH + H+ (R03313, EC 1.2.1.41). Catalysed by glutamate-5-semialdehyde dehydrogenase: PYH37_005644.
